# Protein translocation > endoplasmic reticulum > co-translational insertion system > Sec61 subcomplex > subunit gamma

Organism: Beta vulgaris
Source: MapMan bin assignment (PLAZA 5.0)

Genes assigned to this bin (2):
- EL10Ac5g10710
- EL10Ac5g11405

Identifier: 23.3.1.3.3
Parent bin: Protein translocation > endoplasmic reticulum > co-translational insertion system > Sec61 subcomplex
